Pentose phosphate pathway in Rodentibacter genomosp. 1

Class: Carbohydrate degradation. Proteins placed by automatic annotation (unreviewed entries).

Sub-pathway: D-ribose 5-phosphate from D-ribulose 5-phosphate (non-oxidative stage)
Step 1 of 1: ribose-5-phosphate isomerase (EC 5.3.1.6). Genes: rpiA (BKK54_06655, A0A1V3J5N5)
  aldehydo-D-ribose 5-phosphate = D-ribulose 5-phosphate [RHEA:14657]

Sub-pathway: D-glyceraldehyde 3-phosphate and beta-D-fructose 6-phosphate from D-ribose 5-phosphate and D-xylulose 5-phosphate (non-oxidative stage)
Step 2 of 3: transaldolase (EC 2.2.1.2). Genes: tal (BKK54_09960, A0A1V3J1R9)
  D-sedoheptulose 7-phosphate + D-glyceraldehyde 3-phosphate = D-erythrose 4-phosphate + beta-D-fructose 6-phosphate [RHEA:17053]

Sub-pathway: D-ribulose 5-phosphate from D-glucose 6-phosphate (oxidative stage)
Step 1 of 3: glucose-6-phosphate dehydrogenase (NADP(+)) (EC 1.1.1.49); glucose-6-phosphate dehydrogenase [NAD(P)(+)] (EC 1.1.1.363). Genes: zwf (BKK54_06590, A0A1V3J5X4)
  D-glucose 6-phosphate + NADP(+) = 6-phospho-D-glucono-1,5-lactone + NADPH + H(+) [RHEA:15841]
Step 2 of 3: 6-phosphogluconolactonase (EC 3.1.1.31). Genes: pgl (BKK54_06600, A0A1V3J5M6)
  6-phospho-D-glucono-1,5-lactone + H2O = 6-phospho-D-gluconate + H(+) [RHEA:12556]
Step 3 of 3: phosphogluconate dehydrogenase (NADP(+)-dependent, decarboxylating) (EC 1.1.1.44). Genes: BKK54_06615 (A0A1V3J5E4)
  6-phospho-D-gluconate + NADP(+) = D-ribulose 5-phosphate + CO2 + NADPH [RHEA:10116]
